Menaquinone biosynthesis in Paracoccus isoporae

Class: Quinol/quinone metabolism. Proteins placed by automatic annotation (unreviewed entries).

Sub-pathway: menaquinol from 1,4-dihydroxy-2-naphthoate
Step 2 of 2: demethylmenaquinone methyltransferase (EC 2.1.1.163); 2-methoxy-6-polyprenyl-1,4-benzoquinol methylase (EC 2.1.1.201). Genes: ubiE (SAMN05421538_10328, A0A1G6YQU6)
  a 2-demethylmenaquinol + S-adenosyl-L-methionine = a menaquinol + S-adenosyl-L-homocysteine + H(+) [RHEA:42640]
  a 2-methoxy-6-(all-trans-polyprenyl)benzene-1,4-diol + S-adenosyl-L-methionine = a 5-methoxy-2-methyl-3-(all-trans-polyprenyl)benzene-1,4-diol + S-adenosyl-L-homocysteine + H(+) [RHEA:28286]
